# Monobactam biosynthesis - Nitrospira japonica
KEGG pathway nja00261
Organism: Nitrospira japonica (Prokaryotes > Bacteria > Nitrospirota > Nitrospira)
Genes are placed on KEGG's reference pathway by orthology. The organism may not use every step.
Class: Metabolism > Biosynthesis of other secondary metabolites

[Reactions]
* L-4-Hydroxyphenylglycine + L-Arginine + L-Serine => Nocardicin G. 5 ATP + 3 L-4-Hydroxyphenylglycine + L-Arginine + L-Serine + H2O <=> 5 AMP + 5 Diphosphate + Nocardicin G + L-4-Hydroxyphenylglycyl-L-arginine (R10880). Catalysed by MbtH protein: NSJP_3904.
* L-Aspartate => 4-Phospho-L-aspartate. ATP + L-Aspartate <=> ADP + 4-Phospho-L-aspartate (R00480, EC 2.7.2.4). Catalysed by aspartate kinase: lysC (NSJP_0747).
* Sulfate => Adenylyl sulfate. ATP + Sulfate <=> Diphosphate + Adenylyl sulfate (R00529, EC 2.7.7.4). Catalysed by bifunctional enzyme CysN/CysC: cysNC (NSJP_1464); sulfate adenylyltransferase subunit 2: cysD (NSJP_1463); sulfate adenylyltransferase: sat_cysC (NSJP_0647).
* Pyruvate + L-Aspartate 4-semialdehyde => (2S,4S)-4-Hydroxy-2,3,4,5-tetrahydrodipicolinate. L-Aspartate 4-semialdehyde + Pyruvate <=> (2S,4S)-4-Hydroxy-2,3,4,5-tetrahydrodipicolinate + H2O (R10147, EC 4.3.3.7). Catalysed by 4-hydroxy-tetrahydrodipicolinate synthase: dapA (NSJP_1532).
* (2S,4S)-4-Hydroxy-2,3,4,5-tetrahydrodipicolinate => 2,3,4,5-Tetrahydrodipicolinate. 2,3,4,5-Tetrahydrodipicolinate + NAD+ + H2O <=> (2S,4S)-4-Hydroxy-2,3,4,5-tetrahydrodipicolinate + NADH + H+ (R04198, EC 1.17.1.8). Catalysed by 4-hydroxy-tetrahydrodipicolinate reductase: dapB (NSJP_1533).
* (2S,4S)-4-Hydroxy-2,3,4,5-tetrahydrodipicolinate => 2,3,4,5-Tetrahydrodipicolinate. 2,3,4,5-Tetrahydrodipicolinate + NADP+ + H2O <=> (2S,4S)-4-Hydroxy-2,3,4,5-tetrahydrodipicolinate + NADPH + H+ (R04199, EC 1.17.1.8). Catalysed by 4-hydroxy-tetrahydrodipicolinate reductase: dapB.

[Other genes on the map]
* asd (NSJP_2021): Aspartate-semialdehyde dehydrogenase [K00133; EC 1.2.1.11]
